Reactions with no subsystem in Skermania piniformis NBRC 15059
Subsystem of EMBL GEMs Skermania piniformis NBRC 15059, a genome-scale metabolic model of Skermania piniformis NBRC 15059. It holds 20 reactions and 15 genes.

1. 4 carboxymuconolactone decarboxylase (CMLDC), EC 4.1.1.44
   4-Carboxymuconolactone -> CO2 + H+ + 5-Oxo-4,5-dihydrofuran-2-acetate  (cytosol)
   Genes: WP_066473844.1

2. Cysteine lyase (nadph) (CYSLY3)
   L-Cysteine + H+ + Nicotinamide adenine dinucleotide phosphate - reduced -> L-Alanine + Hydrogen sulfide + Nicotinamide adenine dinucleotide phosphate  (cytosol)
   Genes: WP_066471094.1

3. Biomass reaction (Growth)
   0.000215957 10-Formyltetrahydrofolate + 0.497466 L-Alanine + 0.000215957 S-Adenosyl-L-methionine + 0.286451 L-Arginine + 0.233442 L-Asparagine + 0.233442 L-Aspartate + 52.4155 ATP + 0.00504062 Calcium + 0.00504062 Chloride + 0.000557809 Coenzyme A + 9.68419e-05 Co2+ + 0.129292 CTP + 0.000686609 Cu2+ + 0.0886878 L-Cysteine + 0.0253397 DATP + 0.0261638 DCTP + 0.0261638 DGTP + 0.0253397 DTTP + 0.000215957 Flavin adenine dinucleotide oxidized + 0.00650293 Fe2+ + 0.00756142 Fe3+ + 0.254849 L-Glutamine + 0.254849 L-Glutamate + 0.59329 Glycine + 0.208303 GTP + 47.0666 H2O + 0.0917461 L-Histidine + 0.281354 L-Isoleucine + 0.189029 Potassium + 0.436303 L-Leucine + 0.332324 L-Lysine + 0.148832 L-Methionine + 0.00840103 Magnesium + 0.000215957 5,10-Methylenetetrahydrofolate + 0.000669178 Mn2+ + 9.68419e-05 Menaquinol 8 + 0.00177318 Nicotinamide adenine dinucleotide + 0.000432883 Nicotinamide adenine dinucleotide phosphate + 0.179414 L-Phenylalanine + 0.214074 L-Proline + 0.000215957 Pyridoxal 5'-phosphate + 0.000215957 Riboflavin + 0.208977 L-Serine + 0.004201 Sulfate + 0.000215957 5,6,7,8-Tetrahydrofolate + 0.000215957 Thiamine diphosphate + 0.245675 L-Threonine + 0.0550478 L-Tryptophan + 0.133541 L-Tyrosine + 0.0968419 Undecaprenyl-diphospho-N-acetylmuramoyl-(N-acetylglucosamine)-L-ala-D-glu-meso-2,6-diaminopimeloyl-D-ala-D-ala + 0.139553 UTP + 0.409798 L-Valine + 0.000330231 Zinc -> 52.2462 ADP + 52.2462 H+ + 52.242 Phosphate + 0.749462 Diphosphate  (cytosol)

4. 3 hydroxyacyl CoA dehydratase  3 hydroxydodecanoyl CoA (ECOAH5_2)
   (S)-3-Hydroxydodecanoyl-CoA <-> H2O + Trans Dodec 2 enoyl CoA  (cytosol)
   Genes: WP_066467461.1 or WP_066468003.1

5. Glutathione peroxidase (GTHPe_1)
   Oxidized glutathione + 2 H2O <-> 2 Reduced glutathione + Hydrogen peroxide  (extracellular space)
   Genes: WP_066474300.1

6. 3 hydroxyacyl CoA dehydrogenase  acetoacetyl CoA (HACD1_2)
   Acetoacetyl-CoA + H+ + Nicotinamide adenine dinucleotide - reduced <-> Nicotinamide adenine dinucleotide + S 3 Hydroxybutyryl CoA  (cytosol)

7. 3 hydroxyacyl CoA dehydratase  3 hydroxybutanoyl CoA (ECOAH1_2)
   S 3 Hydroxybutyryl CoA <-> Crotonoyl-CoA + H2O  (cytosol)
   Genes: WP_066467461.1 or WP_066468003.1

8. 2-hydroxyhepta-2,4-diene-1,7-dioate isomerase (HHDDI_1)
   2-Hydroxyhepta-2-4-dienedioate <-> 2-Oxohept-3-ene-1,7-dioate  (cytosol)

9. Acetohydroxy acid isomeroreductase (KARA1i), EC 1.1.1.86
   (S)-2-Acetolactate + H+ + Nicotinamide adenine dinucleotide phosphate - reduced -> (R)-2,3-Dihydroxy-3-methylbutanoate + Nicotinamide adenine dinucleotide phosphate  (cytosol)
   Genes: WP_066467402.1

10. 3-ketoacyl-CoA thiolase (KAT2), EC 2.3.1.9
   3-Oxohexanoyl-CoA + Coenzyme A -> Acetyl-CoA + Butanoyl-CoA  (cytosol)
   Genes: WP_066470219.1 or WP_066473412.1 or WP_066473593.1 or WP_066474287.1 or WP_083529876.1

11. Hydroxymethylglutaryl CoA synthase (ir) (HMGCOASi), EC 2.3.3.10
   Acetoacetyl-CoA + Acetyl-CoA + H2O -> Coenzyme A + H+ + Hydroxymethylglutaryl CoA  (cytosol)

12. 3-ketoacyl-CoA thiolase (KAT3), EC 2.3.1.9
   3-Oxooctanoyl-CoA + Coenzyme A -> Acetyl-CoA + Hexanoyl-CoA (n-C6:0CoA)  (cytosol)
   Genes: WP_066470219.1 or WP_066473412.1 or WP_066473593.1 or WP_066474287.1 or WP_083529876.1

13. 3-ketoacyl-CoA thiolase (KAT4), EC 2.3.1.9
   3-Oxodecanoyl-CoA + Coenzyme A -> Acetyl-CoA + Octanoyl-CoA (n-C8:0CoA)  (cytosol)
   Genes: WP_066470219.1 or WP_066473412.1 or WP_066473593.1 or WP_066474287.1 or WP_083529876.1

14. 3-ketoacyl-CoA thiolase (KAT5), EC 2.3.1.9
   3-Oxododecanoyl-CoA + Coenzyme A -> Acetyl-CoA + Decanoyl-CoA (n-C10:0CoA)  (cytosol)
   Genes: WP_066470219.1 or WP_066473412.1 or WP_066473593.1 or WP_066474287.1 or WP_083529876.1

15. 3-ketoacyl-CoA thiolase (KAT6), EC 2.3.1.9
   3-Oxotetradecanoyl-CoA + Coenzyme A -> Acetyl-CoA + Dodecanoyl-CoA (n-C12:0CoA)  (cytosol)
   Genes: WP_066470219.1 or WP_066473412.1 or WP_066473593.1 or WP_066474287.1 or WP_083529876.1

16. 3-ketoacyl-CoA thiolase (KAT7), EC 2.3.1.9
   3-Oxohexadecanoyl-CoA + Coenzyme A -> Acetyl-CoA + Tetradecanoyl-CoA (n-C14:0CoA)  (cytosol)
   Genes: WP_066470219.1 or WP_066473412.1 or WP_066473593.1 or WP_066474287.1 or WP_083529876.1

17. OP4ENH3, EC 4.2.1.80
   H2O + 2-Oxopent-4-enoate -> 4-Hydroxy-2-oxopentanoate  (cytosol)
   Genes: WP_066474745.1

18. HOPNTAL3, EC 4.1.3.39
   4-Hydroxy-2-oxopentanoate -> Acetaldehyde + Pyruvate  (cytosol)
   Genes: WP_066474732.1

19. Phosphoglycerate mutase (PGM_1), EC 5.4.2.12
   3-Phospho-D-glycerate <-> D-Glycerate 2-phosphate  (cytosol)
   Genes: WP_066469072.1

20. PPGKr, EC 3.1.3.9
   D-Glucose 6-phosphate + H2O -> D-Glucose + Phosphate  (cytosol)
   Genes: WP_066473619.1